Valine, leucine and isoleucine degradation in Palaeococcus pacificus DY20341
Subsystem of KBase model GCF_000725425.1, a genome-scale metabolic model of Palaeococcus pacificus DY20341. It holds 9 reactions and 2 genes.
The model file names no subsystems; reactions are grouped by the subsystem or pathway that their identifiers have in BiGG, VMH, KEGG or MetaCyc, so a group may be only a fragment of its pathway.

- L-methylmalonyl-CoA <-> D-methylmalonyl-CoA in the cytosol. Methylmalonyl-CoA epimerase (EC 5.1.99.1), encoded by mce.
- L-methylmalonyl-CoA <-> Succinyl-CoA in the cytosol. (R)-Methylmalonyl-CoA CoA-carbonylmutase (EC 5.4.99.2), encoded by PAP_RS06040.
- Acetyl-CoA + Propionyl-CoA -> CoA + 2-Methylacetoacetyl-CoA in the cytosol. acetyl-CoA:propanoyl-CoA 2-C-acetyltransferase (EC 2.3.1.16, 2.3.1.9), no gene assigned.
- NADH + H+ + 2-Methylacetoacetyl-CoA -> NAD + 2-methyl-3-hydroxy-butyryl-CoA in the cytosol. (2S,3S)-3-hydroxy-2-methylbutanoyl-CoA:NAD+ oxidoreductase (EC 1.1.1.178, 1.1.1.35), no gene assigned.
- 2-methyl-3-hydroxy-butyryl-CoA -> H2O + Tiglyl-CoA in the cytosol. (2S,3S)-3-Hydroxy-2-methylbutanoyl-CoA hydro-liase (EC 4.2.1.17), no gene assigned.
- NADH + NH3 + H+ + 3-Methyl-2-oxobutanoate -> H2O + NAD + L-Valine in the cytosol. L-Valine:NAD+ oxidoreductase(deaminating) (EC 1.4.1.-, 1.4.1.23, 1.4.1.9), no gene assigned.
- HMG-CoA -> H2O + 3-Methylglutaconyl-CoA in the cytosol. (S)-3-Hydroxy-3-methylglutaryl-CoA hydro-lyase (trans-3-methylglutaconyl-CoA-forming) (EC 4.2.1.18), no gene assigned.
- ADP + Phosphate + H+ + 3-Methylglutaconyl-CoA -> ATP + H2CO3 + Dimethylacryloyl-CoA in the cytosol. 3-Methylcrotonoyl-CoA:carbon-dioxide ligase (ADP-forming) (EC 6.4.1.4), no gene assigned.
- NADH + NH3 + H+ + 4MOP -> H2O + NAD + L-Leucine in the cytosol. L-leucine:NAD+ oxidoreductase(deaminating) (EC 1.4.1.9), no gene assigned.